A KEGG organism pathway
Organism: Pan paniscus (bonobo) (Eukaryotes > Animals > Mammals > Primates)
Projected from a reference pathway through KEGG orthologs, so not all of it need apply to this organism.

Interactions and regulation (reference wiring, genes placed by orthology):
  RAPGEF4/RAPGEF3 activates the complex of RAP1A/RAP1B + RASSF5.
  The complex of RAP1A/RAP1B + RASSF5 activates the complex of ITGB1 + ITGA4, the complex of ITGAL + ITGB2 and the complex of ITGAM + ITGB2.
  The complex of ITGAL + ITGB2 activates VAV2/VAV1/VAV3.
  The complex of ITGAL + ITGB2 acts indirectly on PTK2B.
  VAV2/VAV1/VAV3 activates RHOA.
  RHOA activates ROCK1/ROCK2.
  ROCK1/ROCK2 activates MYL2 group (MYL2, MYL5, MYL7, MYL9, MYL10, MYL12B, MYL11, 100972981 [MYL12], 100978696 [MYL12], 117980785 [MYL12]).
  PTK2B acts indirectly on VAV2/VAV1/VAV3.
  VAV2/VAV1/VAV3 activates RAC2, CDC42/100993131 [CDC42] and RAC1/100989777 [RAC1].
  CXCR4 binds GNAI3/GNAI2/GNAI1.
  CXCR4 acts indirectly on PTK2B.
  GNAI3/GNAI2/GNAI1 activates PIK3CD group (PIK3CD, PIK3CB, PIK3CA, PIK3R2, PIK3R3, PIK3R1).
  PIK3CD group activates ITK/TXK.
  ITK/TXK activates VAV2/VAV1/VAV3.
  JAM3 binds the complex of ITGB2 + ITGAM.
  F11R binds the complex of ITGB2 + ITGAL.
  VCAM1 binds the complex of ITGB1 + ITGA4 and MSN/EZR.
  VCAM1 acts indirectly on PIK3CD group.
  MSN/EZR acts indirectly on ACTG1 group (ACTG1, ACTB, 100987964 [ACTB_G1], 100990579 [ACTB_G1]).
  PIK3CD group acts indirectly on RAC1/100989777 [RAC1].
  RAC1/100989777 [RAC1] activates the complex of CYBB + CYBA + NCF2 + NCF1 + NCF4.
  MSN/EZR binds ICAM1.
  ICAM1 binds the complex of ITGAL + ITGB2.
  ICAM1 activates PLCG1/PLCG2.
  ICAM1 acts indirectly on RHOA.
  RHOA acts indirectly on PTK2, PXN and BCAR1.
  ROCK1/ROCK2 activates MYL2 group by phosphorylation.
  MYL2 group activates ACTG1 group.
  ACTG1 group binds CTNNA1/CTNNA3/CTNNA2.
  CTNNA1/CTNNA3/CTNNA2 binds CTNNB1.
  THY1 binds the complex of ITGAM + ITGB2.
  THY1 inhibits ARHGAP35/ARHGAP5.
  ARHGAP35/ARHGAP5 inhibits RHOA.
  JAM2 binds the complex of ITGB1 + ITGA4.
  CD99L2/100994485 [CD99] binds CD99L2/100994485 [CD99].
  PECAM1 binds CTNNB1.
  PECAM1 dissociates from PECAM1.
  PRKCA/PRKCB/PRKCG acts indirectly on PTK2, PXN and BCAR1.
  RAP1A/RAP1B inhibits RHOA and SIPA1.
  RAP1A/RAP1B binds AFDN.
  CLDN15 group (CLDN15, CLDN24, CLDN23, CLDN34, CLDN4, CLDN3, CLDN20, CLDN18, CLDN2, CLDN10, CLDN5, CLDN14, CLDN11, CLDN25, CLDN17, CLDN8, CLDN7, CLDN12, CLDN1, CLDN16, CLDN9, CLDN6, CLDN19, CLDN22, OCLN, ESAM, 103783517 [CLDN]) binds CLDN15 group.
  CDH5 binds CTNND1 and CTNNB1.
  CDH5 dissociates from CDH5.

Genes:
  100967833: LOW QUALITY PROTEIN: tyrosine-protein phosphatase non-receptor type 11-like [K07293; EC 3.1.3.48]
  PRKCA (100967981): protein kinase C alpha type [K02677; EC 2.7.11.13]
  CLDN15 (100968048): claudin-15 [K06087]
  CXCR4 (100968161): C-X-C chemokine receptor type 4 isoform X1 [K04189]
  ITGAL (100968171): integrin alpha-L isoform X1 [K05718]
  JAM2 (100968362): junctional adhesion molecule B [K06735]
  GNAI3 (100968961): guanine nucleotide-binding protein G(i) subunit alpha-3 [K04630]
  CLDN24 (100969089): putative claudin-24 [K06087]
  ROCK2 (100969111): rho-associated protein kinase 2 [K17388; EC 2.7.11.39]
  CD99L2 (100969662): CD99 antigen-like protein 2 isoform X1 [K06520]
  PIK3R2 (100969981): phosphatidylinositol 3-kinase regulatory subunit beta [K02649]
  PRKCB (100970296): protein kinase C beta type isoform X1 [K19662; EC 2.7.11.13]
  ACTG1 (100970542): actin, cytoplasmic 2 [K05692]
  PTPN11 (100970556): tyrosine-protein phosphatase non-receptor type 11 isoform X1 [K07293; EC 3.1.3.48]
  MMP2 (100970966): 72 kDa type IV collagenase isoform X1 [K01398; EC 3.4.24.24]
  VAV2 (100971161): guanine nucleotide exchange factor VAV2 isoform X1 [K05730]
  MYL10 (100971729): myosin regulatory light chain 10 isoform X3 [K12756]
  CLDN23 (100972056): claudin-23 [K06087]
  PXN (100972364): paxillin isoform X1 [K05760]
  100972981: myosin regulatory light chain 12B [K12757]
  CLDN34 (100973023): claudin-34 isoform X1 [K06087]
  MYL2 (100973169): myosin regulatory light chain 2, ventricular/cardiac muscle isoform [K10351]
  CLDN4 (100973750): claudin-4 [K06087]
  GNAI2 (100974334): guanine nucleotide-binding protein G(i) subunit alpha-2 isoform X1 [K04630]
  MMP9 (100974722): matrix metalloproteinase-9 [K01403; EC 3.4.24.35]
  ARHGAP35 (100975102): rho GTPase-activating protein 35 [K05732]
  CLDN3 (100975200): claudin-3 [K06087]
  CLDN20 (100975465): claudin-20 [K06087]
  CLDN18 (100975921): claudin-18 [K06087]
  RAC1 (100976112): ras-related C3 botulinum toxin substrate 1 isoform X2 [K04392]
  ROCK1 (100976232): rho-associated protein kinase 1 isoform X1 [K04514; EC 2.7.11.39]
  TXK (100976579): tyrosine-protein kinase TXK [K08016; EC 2.7.10.2]
  CLDN2 (100976803): claudin-2 [K06087]
  NCF1 (100976968): neutrophil cytosol factor 1 [K08011]
  PECAM1 (100977201): platelet endothelial cell adhesion molecule isoform X2 [K06471]
  MYL12B (100977910): myosin regulatory light chain 12B [K12757]
  CLDN10 (100978259): claudin-10 isoform X2 [K06087]
  100978696: myosin regulatory light chain 12A isoform X2 [K12757]
  ACTN1 (100979183): alpha-actinin-1 isoform X3 [K05699]
  RHOH (100979246): rho-related GTP-binding protein RhoH [K07873]
  MYL11 (100979524): myosin regulatory light chain 11 [K12758]
  RAPGEF3 (100979763): rap guanine nucleotide exchange factor 3 isoform X1 [K08014]
  CLDN5 (100979803): LOW QUALITY PROTEIN: claudin-5 [K06087]
  ICAM1 (100980120): intercellular adhesion molecule 1 [K06490]
  BCAR1 (100980143): breast cancer anti-estrogen resistance protein 1 isoform X13 [K05726]
  CLDN14 (100980342): claudin-14 [K06087]
  CLDN11 (100980857): claudin-11 isoform X1 [K06087]
  RAP1A (100980934): ras-related protein Rap-1A [K04353]
  MAPK11 (100980937): mitogen-activated protein kinase 11 isoform X1 [K04441; EC 2.7.11.24]
  MSN (100980973): moesin [K05763]
  ITK (100981091): tyrosine-protein kinase ITK/TSK isoform X2 [K07363; EC 2.7.10.2]
  MAPK12 (100981268): mitogen-activated protein kinase 12 isoform X1 [K04441; EC 2.7.11.24]
  MYL7 (100981324): myosin regulatory light chain 2, atrial isoform [K12754]
  ACTN4 (100981951): alpha-actinin-4 isoform X5 [K05699]
  CTNNB1 (100982035): catenin beta-1 isoform X1 [K02105]
  CYBB (100982531): cytochrome b-245 heavy chain isoform X1 [K21421; EC 1.-.-.-]
  MAPK13 (100982544): mitogen-activated protein kinase 13 isoform X4 [K04441; EC 2.7.11.24]
  VAV1 (100982766): proto-oncogene vav [K05730]
  JAM3 (100982769): junctional adhesion molecule C [K06785]
  CLDN25 (100983225): putative claudin-25 [K06087]
  ITGA4 (100983460): integrin alpha-4 [K06483]
  MAPK14 (100983649): mitogen-activated protein kinase 14 isoform X4 [K04441; EC 2.7.11.24]
  EZR (100983688): ezrin isoform X2 [K08007]
  CTNNA1 (100983736): catenin alpha-1 isoform X1 [K05691]
  MYL5 (100983944): myosin light chain 5 isoform X1 [K12753]
  PLCG2 (100984694): 1-phosphatidylinositol 4,5-bisphosphate phosphodiesterase gamma-2 isoform X1 [K05859; EC 3.1.4.11]
  F11R (100985293): junctional adhesion molecule A isoform X1 [K06089]
  VCL (100985400): vinculin isoform X1 [K05700]
  SIPA1 (100985515): signal-induced proliferation-associated protein 1 [K08013]
  GNAI1 (100985590): guanine nucleotide-binding protein G(i) subunit alpha-1 isoform X3 [K04630]
  ITGB2 (100985940): integrin beta-2 [K06464]
  CTNNA3 (100985984): catenin alpha-3 isoform X1 [K05691]
  PIK3R3 (100986080): phosphatidylinositol 3-kinase regulatory subunit gamma isoform X2 [K02649]
  THY1 (100986677): thy-1 membrane glycoprotein [K06514]
  CTNND1 (100986831): catenin delta-1 isoform X3 [K05690]
  VASP (100986884): vasodilator-stimulated phosphoprotein isoform X1 [K06274]
  CYBA (100986914): cytochrome b-245 light chain [K08009]
  CLDN17 (100987641): claudin-17 [K06087]
  100987964: LOW QUALITY PROTEIN: actin-like [K05692]
  NCF4 (100988052): neutrophil cytosol factor 4 isoform X2 [K08012]
  CLDN8 (100988328): claudin-8 [K06087]
  OCLN (100988387): occludin isoform X1 [K06088]
  CTNNA2 (100988691): catenin alpha-2 isoform X2 [K05691]
  ESAM (100989143): endothelial cell-selective adhesion molecule [K06787]
  CLDN7 (100989187): claudin-7 [K06087]
  CDH5 (100989286): cadherin-5 [K06533]
  CLDN12 (100989654): claudin-12 isoform X1 [K06087]
  PIK3CD (100989732): phosphatidylinositol 4,5-bisphosphate 3-kinase catalytic subunit delta isoform isoform X1 [K00922; EC 2.7.1.153]
  VAV3 (100989733): guanine nucleotide exchange factor VAV3 isoform X2 [K05730]
  CLDN1 (100989749): claudin-1 [K06087]
  100989777: ras-related C3 botulinum toxin substrate 1 [K04392]
  PTK2 (100989953): focal adhesion kinase 1 isoform X7 [K05725; EC 2.7.10.2]
  CLDN16 (100990092): claudin-16 [K06087]
  PIK3CB (100990108): phosphatidylinositol 4,5-bisphosphate 3-kinase catalytic subunit beta isoform isoform X1 [K00922; EC 2.7.1.153]
  PRKCG (100990245): protein kinase C gamma type [K19663; EC 2.7.11.13]
  CDC42 (100990246): cell division control protein 42 homolog isoform X3 [K04393]
  100990579: actin, cytoplasmic 1 [K05692]
  PIK3CA (100990828): phosphatidylinositol 4,5-bisphosphate 3-kinase catalytic subunit alpha isoform [K00922; EC 2.7.1.153]
  PTK2B (100991936): protein-tyrosine kinase 2-beta isoform X1 [K05871; EC 2.7.10.2]
  ARHGAP5 (100991980): rho GTPase-activating protein 5 isoform X1 [K13709]
  RASSF5 (100991990): ras association domain-containing protein 5 isoform X1 [K08015]
  ITGAM (100992002): integrin alpha-M isoform X1 [K06461]
  VCAM1 (100992007): vascular cell adhesion protein 1 isoform X1 [K06527]
  ITGB1 (100992059): integrin beta-1 [K05719]
  CLDN9 (100993019): claudin-9 [K06087]
  100993131: cell division control protein 42 homolog [K04393]
  CLDN6 (100993728): claudin-6 [K06087]
  RAC2 (100993959): ras-related C3 botulinum toxin substrate 2 [K07860]
  PIK3R1 (100994315): phosphatidylinositol 3-kinase regulatory subunit alpha isoform X1 [K02649]
  100994485: CD99 antigen isoform X1 [K06520]
  AFDN (100994843): afadin isoform X1 [K05702]
  RAPGEF4 (100995002): rap guanine nucleotide exchange factor 4 isoform X1 [K04351]
  PLCG1 (100995010): 1-phosphatidylinositol 4,5-bisphosphate phosphodiesterase gamma-1 isoform X3 [K01116; EC 3.1.4.11]
  RAP1B (100995578): ras-related protein Rap-1b isoform X1 [K07836]
  RHOA (100995642): transforming protein RhoA isoform X1 [K04513]
  MYL9 (100995742): myosin regulatory light polypeptide 9 [K12755]
  NCF2 (100995743): neutrophil cytosol factor 2 [K08010]
  CLDN19 (100996190): claudin-19 isoform X1 [K06087]
  103783517: claudin-12 [K06087]
  CLDN22 (103786942): claudin-22 [K06087]
  117980785: myosin regulatory light chain 12B-like [K12757]
  ACTB (129398212): actin, cytoplasmic 1 [K05692]

Compounds on the reference map, across all species:
Hydrogen peroxide; Calcium cation; 3',5'-Cyclic AMP; 1-Phosphatidyl-D-myo-inositol 4,5-bisphosphate

This pathway is Leukocyte transendothelial migration - Pan paniscus (bonobo).
KEGG pathway pps04670
Class: Organismal Systems > Immune system

Leukocyte migaration from the blood into tissues is vital for immune surveillance and inflammation. During this diapedesis of leukocytes, the leukocytes bind to endothelial cell adhesion molecules (CAM) and then migrate across the vascular endothelium. A leukocyte adherent to CAMs on the endothelial cells moves forward by leading-edge protrusion and retraction of its tail. In this process, alphaL /beta2 integrin activates through Vav1, RhoA, which subsequently activates the kinase p160ROCK. ROCK activation leads to MLC phosphorylation, resulting in retraction of the actin cytoskeleton. Moreover, Leukocytes activate endothelial cell signals that stimulate endothelial cell retraction during localized dissociation of the endothelial cell junctions. ICAM-1-mediated signals activate an endothelial cell calcium flux and PKC, which are required for ICAM-1 dependent leukocyte migration. VCAM-1 is involved in the opening of the "endothelial passage" through which leukocytes can extravasate. In this regard, VCAM-1 ligation induces NADPH oxidase activation and the production of reactive oxygen species (ROS) in a Rac-mediated manner, with subsequent activation of matrix metallopoteinases and loss of VE-cadherin-mediated adhesion.

Related pathways:
  Cell adhesion molecules; Regulation of actin cytoskeleton
